D-glucarate degradation in Gordonia lacunae

Class: Carbohydrate acid metabolism. Proteins placed by automatic annotation (unreviewed entries).

Sub-pathway: 2,5-dioxopentanoate from D-glucarate
Step 2 of 2: 5-dehydro-4-deoxyglucarate dehydratase (EC 4.2.1.41). Genes: CA982_08630 (A0A243QCT6)
  5-dehydro-4-deoxy-D-glucarate + H(+) = 2,5-dioxopentanoate + CO2 + H2O [RHEA:24608]
